Polypeptide chain elongation in Salibacter halophilus

Class: Protein biosynthesis. Proteins placed by automatic annotation (unreviewed entries).

Other members. Genes: efp (F3059_12430, A0A6N6M4Y5)
